Organism: Pseudomonas borbori. Proteins placed by automatic annotation (unreviewed entries).

Sub-pathway: betaine from betaine aldehyde
Step 1 of 1: betaine-aldehyde dehydrogenase (EC 1.2.1.8); choline dehydrogenase (EC 1.1.99.1). Genes: betA (SAMN05216190_11213, A0A1I5R0U7)
  betaine aldehyde + NAD(+) + H2O = glycine betaine + NADH + 2 H(+) [RHEA:15305]
  choline + A = betaine aldehyde + AH2 [RHEA:17433]
Step 1 of 1: betaine-aldehyde dehydrogenase (EC 1.2.1.8). Genes: betB (SAMN05216190_11212, A0A1I5R210)
  betaine aldehyde + NAD(+) + H2O = glycine betaine + NADH + 2 H(+) [RHEA:15305]
  betaine aldehyde + NADP(+) + H2O = glycine betaine + NADPH + 2 H(+) [RHEA:30067]

Not placed at a step:
Other members. Genes: betI (SAMN05216190_11211, A0A1I5R0M5)

Pathway: betaine biosynthesis via choline pathway (amine and polyamine biosynthesis) in Pseudomonas borbori.
